# Base excision repair - Sutterella wadsworthensis
KEGG pathway sws03410
Organism: Sutterella wadsworthensis (Prokaryotes > Bacteria > Betaproteobacteria > Sutterella)
Projected from a reference pathway through KEGG orthologs, so not all of it need apply to this organism.
Class: Genetic Information Processing > Replication and repair

[Genes]
* I6J16_04790: DNA-3-methyladenine glycosylase 2 family protein [K03660; EC 3.2.2.-, 4.2.99.18]
* nth (I6J16_07060): endonuclease III [K10773; EC 3.2.2.-, 4.2.99.18]
* ung (I6J16_09710): uracil-DNA glycosylase [K03648; EC 3.2.2.27]
* mutY (I6J16_11150): A/G-specific adenine glycosylase [K03575; EC 3.2.2.31]
* mutM (I6J16_05435): bifunctional DNA-formamidopyrimidine glycosylase/DNA-(apurinic or apyrimidinic site) lyase [K10563; EC 3.2.2.23, 4.2.99.18]
* I6J16_07875: uracil-DNA glycosylase [K21929; EC 3.2.2.27]
* xth (I6J16_08335): exodeoxyribonuclease III [K01142; EC 3.1.11.2]
* xth (I6J16_10665): exodeoxyribonuclease III [K01142; EC 3.1.11.2]
* polA (I6J16_07020): DNA polymerase I [K02335; EC 2.7.7.7]
* recJ (I6J16_00115): single-stranded-DNA-specific exonuclease RecJ [K07462; EC 3.1.-.-]
* ligA (I6J16_06920): NAD-dependent DNA ligase LigA [K01972; EC 6.5.1.2]
